A KEGG organism pathway
Organism: Lysobacter enzymogenes M497-1 (Prokaryotes > Bacteria > other Gammaproteobacteria > Lysobacter)
The steps and any description are KEGG's general ones. This genome's genes are matched to them by orthology.

Reaction sequence 1 (genes listed for only part of it)
Step 1: L-Aspartate => Iminoaspartate. Reaction R00481 or R07410 or R07407. No gene is listed for this step.
Step 2: Iminoaspartate => Quinolinate. Reaction R04292. No gene is listed for this step.
Step 3: Quinolinate => Nicotinate D-ribonucleotide. Nicotinate D-ribonucleotide + Diphosphate + CO2 <=> Quinolinate + 5-Phospho-alpha-D-ribose 1-diphosphate (R03348, EC 2.4.2.19). Catalysed by nicotinate-nucleotide pyrophosphorylase (carboxylating): nadC (LEN_1533).
Step 4: Nicotinate D-ribonucleotide <=> Deamino-NAD+. ATP + Nicotinate D-ribonucleotide <=> Diphosphate + Deamino-NAD+ (R03005, EC 2.7.7.1, 2.7.7.18). Catalysed by nicotinate-nucleotide adenylyltransferase: nadD (LEN_1687); bifunctional NMN adenylyltransferase/nudix hydrolase: LEN_3563.
Step 5: Deamino-NAD+ => NAD+. ATP + Deamino-NAD+ + L-Glutamine + H2O <=> AMP + Diphosphate + NAD+ + L-Glutamate (R00257, EC 6.3.5.1). Catalysed by NAD+ synthase (glutamine-hydrolysing): nadE (LEN_1096).

Further reactions
Nicotinate D-ribonucleotide => Nicotinate D-ribonucleoside. Nicotinate D-ribonucleotide + H2O <=> Nicotinate D-ribonucleoside + Orthophosphate (R03346, EC 3.1.3.5). Catalysed by 5'-nucleotidase: LEN_2344; 5'/3'-nucleotidase: surE (LEN_3466).
Deamino-NAD+ => Nicotinate D-ribonucleotide. Deamino-NAD+ + H2O <=> AMP + Nicotinate D-ribonucleotide (R03004, EC 3.6.1.22, 3.6.1.9). Catalysed by NAD+ diphosphatase: LEN_4217; nucleoside triphosphate diphosphatase: mazG (LEN_1215).
NAD+ => Nicotinamide D-ribonucleotide. NAD+ + H2O <=> AMP + Nicotinamide D-ribonucleotide (R00103, EC 3.6.1.22, 3.6.1.9). Catalysed by NAD+ diphosphatase: LEN_4217; nucleoside triphosphate diphosphatase: mazG.
Nicotinamide D-ribonucleotide <=> NAD+. ATP + Nicotinamide D-ribonucleotide <=> Diphosphate + NAD+ (R00137, EC 2.7.7.1, 2.7.7.18). Catalysed by nicotinate-nucleotide adenylyltransferase: nadD; bifunctional NMN adenylyltransferase/nudix hydrolase: LEN_3563.
NAD+ => NADP+. ATP + NAD+ <=> ADP + NADP+ (R00104, EC 2.7.1.23). Catalysed by NAD+ kinase: ppnK (LEN_2340).
NAD+ => Nicotinamide. NAD+ + Histone N6-acetyl-L-lysine + H2O <=> Nicotinamide + Histone-L-lysine + O-Acetyl-ADP-ribose + H+ (R10633, EC 2.3.1.286). Catalysed by NAD-dependent protein deacetylase/lipoamidase: LEN_0834.
NAD+ => Nicotinamide. NAD+ + Protein N6-acetyl-L-lysine + H2O <=> Nicotinamide + Protein lysine + O-Acetyl-ADP-ribose + H+ (R10634, EC 2.3.1.286). Catalysed by NAD-dependent protein deacetylase/lipoamidase: LEN_0834.
NAD+ <=> NADP+. NADPH + NAD+ + H+ <=> NADP+ + NADH + H+ (R13176, EC 7.1.1.1). Catalysed by proton-translocating NAD(P)+ transhydrogenase subunit alpha: pntA (LEN_1287), LEN_1291; proton-translocating NAD(P)+ transhydrogenase subunit beta: pntB (LEN_1292).
Nicotinamide D-ribonucleotide <=> Nicotinamide. Nicotinamide D-ribonucleotide + Diphosphate <=> Nicotinamide + 5-Phospho-alpha-D-ribose 1-diphosphate (R01271, EC 2.4.2.12). Catalysed by nicotinamide phosphoribosyltransferase: LEN_3564.
Nicotinamide D-ribonucleotide => Nicotinate D-ribonucleotide. Nicotinamide D-ribonucleotide + H2O <=> Nicotinate D-ribonucleotide + Ammonia (R02322, EC 3.5.1.42). Catalysed by nicotinamide-nucleotide amidase: LEN_1855.
Nicotinamide D-ribonucleotide => Nicotinamide-beta-riboside. Nicotinamide D-ribonucleotide + H2O <=> Nicotinamide-beta-riboside + Orthophosphate (R02323, EC 3.1.3.5). Catalysed by 5'-nucleotidase: LEN_2344; 5'/3'-nucleotidase: surE.

This pathway is Nicotinate and nicotinamide metabolism - Lysobacter enzymogenes M497-1.
KEGG pathway lem00760
Class: Metabolism > Metabolism of cofactors and vitamins
